Galactose metabolism in Caldisericum exile AZM16c01

Class: Carbohydrate metabolism. Proteins placed by automatic annotation (unreviewed entries).

Other members. Genes: galT (CSE_09080, A0A7U6JFZ7)
